S-adenosyl-L-methionine biosynthesis in Amycolatopsis cihanbeyliensis

Class: Amino-acid biosynthesis. Proteins placed by automatic annotation (unreviewed entries).

Sub-pathway: S-adenosyl-L-methionine from L-methionine
Step 1 of 1: methionine adenosyltransferase (EC 2.5.1.6). Genes: metK (FB471_6083, A0A542CSX6), metK (FB471_4990, A0A542DQD4)
  L-methionine + ATP + H2O = S-adenosyl-L-methionine + phosphate + diphosphate [RHEA:21080]
